One subsystem of AGORA2 Enterococcus sp C1, a genome-scale metabolic model of Enterococcus sp C1, version 2.01: 14 reactions and 24 genes.

1. Hexosaminidase, EC 3.2.1.52
   N,N-diacetylchitobiose + H2O <-> 2 N-acetyl-D-glucosamine  (cytosol)
   Genes: YS9_RS07040 or YS9_RS08640 or YS9_RS04975

2. N-Acetylglucosamine Kinase, EC 2.7.1.59
   N-acetyl-D-glucosamine + ATP -> N-acetyl-D-glucosamine 6-phosphate(2-) + ADP + H+  (cytosol)

3. N-Acetylglucosamine-6-Phosphate Deacetylase, EC 3.5.1.25
   N-acetyl-D-glucosamine 6-phosphate(2-) + H2O -> Acetate + D-Glucosamine 6-phosphate  (cytosol)
   Genes: YS9_RS14645

4. Glucosamine-6-Phosphate Deaminase, EC 3.5.99.6
   D-Glucosamine 6-phosphate + H2O -> D-Fructose 6-phosphate + Ammonium  (cytosol)
   Genes: YS9_RS04595 or YS9_RS02810

5. Glutamine-Fructose-6-Phosphate Transaminase, EC 2.6.1.16
   D-Fructose 6-phosphate + L-glutamine -> D-Glucosamine 6-phosphate + L-glutamate  (cytosol)
   Genes: YS9_RS16815

6. N-acetylmannosamine 6-phosphate epimerase, EC 5.1.3.9
   N-acetyl-D-mannosamine 6-phosphate(2-) <-> N-acetyl-D-glucosamine 6-phosphate(2-)  (cytosol)
   Genes: YS9_RS14305

7. UDP-N-Acetylglucosamine Diphosphorylase, EC 2.7.7.23
   N-Acetyl-D-glucosamine 1-phosphate + H+ + UTP -> Diphosphate + UDP-N-acetyl-alpha-D-glucosamine(2-)  (cytosol)
   Genes: YS9_RS15305 and YS9_RS15305

8. UDP-N-acetylglucosamine 2-epimerase, EC 5.1.3.14
   UDP-N-acetyl-alpha-D-glucosamine(2-) <-> UDP-N-acetyl-D-mannosamine  (cytosol)
   Genes: YS9_RS04795 or YS9_RS14495 or YS9_RS06650

9. beta-1,4-N-acetylmannosaminyltransferase, EC 2.4.1.187
   UDP-N-acetyl-D-mannosamine + Undecaprenyl diphospho N-acetyl-glucosamine <-> N-Acetyl-beta-D-mannosaminyl-1,4-N-acetyl-D- glucosaminyldiphosphoundecaprenol + H+ + UDP  (cytosol)
   Genes: YS9_RS04775 or YS9_RS13720

10. UDP-N-acetyl-D-mannosamine oxidoreductase, EC 1.1.1.336
   H2O + 2 NAD+ + UDP-N-acetyl-D-mannosamine -> 3 H+ + 2 NADH + UDP-N-acetyl-D-mannosaminouronate  (cytosol)
   Genes: YS9_RS04755

11. UDP-N-acetyl-D-glucosamine 2-epimerase (Hydrolysis), EC 3.2.1.183, 5.1.3.14, 5.1.3.7
   H2O + UDP-N-acetyl-alpha-D-glucosamine(2-) <-> N-acetyl-D-mannosamine + H+ + UDP  (cytosol)
   Genes: YS9_RS14495 or YS9_RS06650 or YS9_RS04795

12. N-Acetyl-D-Mannosamine Kinase, EC 2.7.1.60
   N-acetyl-D-mannosamine + ATP -> N-acetyl-D-mannosamine 6-phosphate(2-) + ADP + H+  (cytosol)
   Genes: YS9_RS14855 or YS9_RS01595 or YS9_RS08630 or YS9_RS12845

13. UDP-N-Acetylglucosamine 4-Epimerase, EC 5.1.3.7
   UDP-N-acetyl-alpha-D-glucosamine(2-) <-> UDP-N-acetyl-D-galactosamine(2-)  (cytosol)
   Genes: YS9_RS06700 or YS9_RS06685 or YS9_RS13465

14. UDP-N-acetylglucosamine 1-carboxyvinyltransferase (EC 2.5.1.7)
   Phosphoenolpyruvate + UDP-N-acetyl-alpha-D-glucosamine(2-) <-> phosphate + UDP-N-acetyl-3-O-(1-carboxyvinyl)-D-glucosamine  (cytosol)
   Genes: YS9_RS11610 or YS9_RS12830

Genes: YS9_RS14645, YS9_RS07040, YS9_RS08640, YS9_RS04975, YS9_RS14305, YS9_RS14855, YS9_RS01595, YS9_RS08630, YS9_RS12845, YS9_RS04595, YS9_RS02810, YS9_RS16815, YS9_RS04775, YS9_RS13720, YS9_RS04755, YS9_RS04795, YS9_RS14495, YS9_RS06650, YS9_RS06700, YS9_RS06685, YS9_RS13465, YS9_RS11610, YS9_RS12830, YS9_RS15305

Subsystem: Aminosugar metabolism